Exchange and demand reactions in Acidihalobacter prosperus DSM 5130
Subsystem of EMBL GEMs Acidihalobacter prosperus DSM 5130, a genome-scale metabolic model of Acidihalobacter prosperus DSM 5130. It holds 146 reactions.

Boundary reactions, extracellular space, both ways: D-Glucose; H2O; H+; D-Glycerate 2-phosphate; L-Leucine; 3-Phospho-D-glycerate; 4-Hydroxybenzoate; Chloride; 5-Methylthio-D-ribose; L-Arabinose; 4-Aminobutanoate; Acetaldehyde; Acetate; Cis-Aconitate; Phosphate; R Acetoin; Ammonium; Adenine; Acetamide; L-Glutamine; Glycine; L-Arginine; Allantoin; D Arabinose; Fe3+; L-Lysine; Ornithine; L-Aspartate; Arsenite; Arsenate; Potassium; L-Proline; Beta-Alanine; Methanol; Butanol; Butanesulfonate; Butanesulfonate; Butyrate (n-C4:0); Benzoate; Calcium; Citrate; Magnesium; Mn2+; Co2+; Zinc; Succinate; Formate; Cold adapted KDO(2)-lipid (A); CO2; Core oligosaccharide lipid A; Cytosine; Cu2+; Cu+; Cyanate; O2; L-Glutamate; Diacetyl; Dodecanoate (n-C12:0); Deoxyribose; Hexadecanoate (n-C16:0); Hexadecenoate (n-C16:1); Octadecanoate (n-C18:0); Octadecenoate (n-C18:1); Tetradecanoate (n-C14:0); Ethanesulfonate; Ethanesulfonate; Ethanol; H2; Fe2+; Enterochelin; Fe-enterobactin; Ferulate; Formamide; D-Fructose; Sn-Glycero-3-phosphocholine; Sn-Glycero-3-phospho-1-inositol; Glycerophosphoserine; D-Galactose; Beta D-Galactose; Galactitol; Reduced glutathione; D-Glucuronate; Glycerol 3-phosphate; Glycine betaine; Glycerol 2-phosphate; Glycolate; Glycerol; 4-Amino-4-deoxy-L-arabinose modified core oligosaccharide lipid A (G. metallireducens, variant 1); Oxidized glutathione; Hydrogen peroxide; Guanine; Hydrogen sulfide; L-Histidine; 4-Hydroxyphenylacetate; Hypoxanthine; Taurine; Isocitrate; Indole 3 acetaldehyde; L-Isoleucine; Myo-Inositol; Isethionic acid; Isethionate; KDO(2)-lipid IV(A); KDO(2)-lipid (A); Melibiose; L-Methionine; Molybdate; Undecaprenyl diphosphate; Methanesulfonate; NMN; Nitrite; N Ribosylnicotinamide C11H15N2O5; Nitrate; Nitric oxide; Oxaloacetate; Phenylacetic acid; Propionate (n-C3:0); Phenylpropanoate; L-Prolinylglycine; Pyruvate; Sulfate; L-Tryptophan; L-Valine; Raffinose; Spermidine; D-Ribose; Sulfur; Sulfoacetate; D-Tagatose; L-tartrate; Tetrathionate; Toluene; Trehalose; Thiosulfate; Tetradecenoate (n-C14:1); Undecaprenyl phosphate; Uracil; Xanthosine.
Boundary reactions, cytosol, leaves the system: 2-Octaprenyl-6-hydroxyphenol; P-Cresol; 4-Hydroxy-benzyl alcohol; 5'-deoxyribose; Bis-molybdopterin guanine dinucleotide; Heme O; Lipoate (protein bound); Siroheme.